Organism: Oryza rufipogon. Proteins placed by automatic annotation (unreviewed entries).

Other members. Genes: ORUFI03G39350 (A0A0E0P2P1)

Pathway: FAD biosynthesis (cofactor biosynthesis) in Oryza rufipogon.
